Organism: Trochodendron aralioides
Source: MapMan bin assignment (PLAZA 5.0)

Genes assigned to this bin (5):
TAR633G2461 TAR365G1043 TAR622G0837 TAR636G1732 TAR362G0062

MapMan bin: Protein homeostasis > ubiquitin-proteasome system > ubiquitin-fold protein conjugation > ubiquitin conjugation (ubiquitylation) > ubiquitin-ligase E3 activities > RING-domain E3 ligase activities > RING-H2-class ligase activities > ubiquitin protein ligase (RFI2)
Identifier: 19.2.2.1.4.3.3.6
Parent bin: Protein homeostasis > ubiquitin-proteasome system > ubiquitin-fold protein conjugation > ubiquitin conjugation (ubiquitylation) > ubiquitin-ligase E3 activities > RING-domain E3 ligase activities > RING-H2-class ligase activities
